Carbon fixation pathways in prokaryotes - Streptomyces violaceusniger
KEGG pathway svl00720
Organism: Streptomyces violaceusniger (Prokaryotes > Bacteria > Actinomycetota > Streptomyces)
Derived from the reference map by orthology, which does not show that the pathway is active here.
Class: Metabolism > Energy metabolism

Carbon fixation is an important pathway for autotrophs living in various environments. Plants and cyanobacteria fix CO2 as organic compounds using solar energy mainly by the reductive pentose phosphate cycle (also called Calvin cycle, Calvin-Benson cycle, or Calvin-Benson-Bassham cycle). There are, at least, five additional carbon fixation pathways known to exist in autotrophic bacteria and archaea, which differ in reducing compounds, energy source, and oxygen sensitivity of enzymes. (i) The reductive citric acid cycle (Arnon-Buchanan cycle) is found in microaerophiles and anaerobes, such as green sulfur bacteria. In one complete turn of this cycle, four molecules of CO2 are fixed by the enzymes that are sensitive to oxygen, resulting in the production of one molecule of oxaloacetate, which is itself an intermediate of the cycle. (ii) The reductive acetyl-CoA pathway (Wood-Ljungdahl pathway) is found in strictly anaerobic bacteria and archaea (Proteobacteria, Planctomycetes, Spirochaetes, and Euryarchaeota), some of which are methane-forming. A bifunctional enzyme, carbon monoxide dehydrogenase/acetyl-CoA synthase, catalyzes the reactions from CO2 to CO and from CO2 to a methyl group, and then to generate acetyl-CoA. (iii) The 3-hydroxypropionate bicycle is found in some green non-sulphur bacteria of the family Chloroflexaceae. In one complete turn of this bicycle, three molecules of bicarbonate are converted into one molecule of pyruvate. In addition, this bicycle provides the secondary benefit of useful intermediates for biosynthesis: acetyl-CoA, glyoxylate, and succinyl-CoA. (iv) The hydroxypropionate-hydroxybutyrate cycle is found in aerobic Crenarchaeota, Acidianus, Metallosphaera, and Sulfolobales. Some of the intermediates and the carboxylation reactions are the same as in the 3-hydroxypropionate bicycle. One complete turn of this cycle generates two molecules of acetyl-CoA, one of which is reutilized in the the cycle and the other is removed for cell material biosynthesis. (v) The dicarboxylate-hydroxybutyrate cycle was named after its intermediates: succinate (a kind of dicarboxylate) and hydroxybutyrate. This cycle has been found only in Ignicoccus hospitals, a strictly anaerobic hyperthermophilic archaea. Recent genome study suggests that this cycle may exist in Desulfurococcales (to which Ignicoccus belongs) and Thermoproteales (a taxon close to the origin of archaea). The first half of the cycle, from acetyl-CoA to succinate-CoA, corresponds to the reductive citric acid cycle and the latter half of the cycle, from succinate-CoA to two molecules of acetyl-CoA, corresponds to the hydroxypropionate-hydroxybutyrate cycle.

## Phosphate acetyltransferase-acetate kinase pathway, acetyl-CoA => acetate (module M00579, complete in this genome)
(1) Acetyl-CoA <=> Acetyl phosphate. Acetyl-CoA + Orthophosphate <=> CoA + Acetyl phosphate (R00230, EC 2.3.1.8). Catalysed by phosphate acetyltransferase: Strvi_1723.
(2) Acetyl phosphate <=> Acetate. ATP + Acetate <=> ADP + Acetyl phosphate (R00315, EC 2.7.2.1). Catalysed by acetate kinase: Strvi_1722.

## Reductive citrate cycle (Arnon-Buchanan cycle) (module M00173, partly present)
(1) Acetyl-CoA => Pyruvate. 2 Reduced ferredoxin + Acetyl-CoA + CO2 + 2 H+ <=> 2 Oxidized ferredoxin + Pyruvate + CoA (R01196, EC 1.2.7.11). Catalysed by 2-oxoglutarate/2-oxoacid ferredoxin oxidoreductase subunit alpha: Strvi_0804; 2-oxoglutarate/2-oxoacid ferredoxin oxidoreductase subunit beta: Strvi_0803.
(2) Pyruvate => Phosphoenolpyruvate. ATP + Pyruvate + Orthophosphate <=> AMP + Phosphoenolpyruvate + Diphosphate (R00206, EC 2.7.9.1). Catalysed by pyruvate, orthophosphate dikinase: Strvi_7765.
(3) Phosphoenolpyruvate => Oxaloacetate. Orthophosphate + Oxaloacetate <=> H2O + Phosphoenolpyruvate + CO2 (R00345, EC 4.1.1.31). Catalysed by phosphoenolpyruvate carboxylase: Strvi_1164.
Alternative to steps 2-3: Pyruvate => Oxaloacetate. ATP + Pyruvate + HCO3- <=> ADP + Orthophosphate + Oxaloacetate (R00344, EC 6.4.1.1). Catalysed by pyruvate carboxylase: Strvi_5149.
(4) Oxaloacetate => (S)-Malate. (S)-Malate + NAD+ <=> Oxaloacetate + NADH + H+ (R00342, EC 1.1.1.37). Catalysed by malate dehydrogenase: Strvi_8642.
(5) (S)-Malate <=> Fumarate. (S)-Malate <=> Fumarate + H2O (R01082, EC 4.2.1.2). Catalysed by fumarate hydratase, class I: Strvi_1359; fumarate hydratase, class II: Strvi_1355, Strvi_5061.
(6) Fumarate <=> Succinate. Quinone + Succinate <=> Hydroquinone + Fumarate (R02164, EC 1.3.5.1). Catalysed by succinate dehydrogenase flavoprotein subunit: Strvi_1411, Strvi_5400, Strvi_8617; succinate dehydrogenase iron-sulfur subunit: Strvi_1410, Strvi_5401, Strvi_8618; succinate dehydrogenase cytochrome b subunit: Strvi_5399, Strvi_8615; succinate dehydrogenase membrane anchor subunit: Strvi_8616.
(7) Succinate => Succinyl-CoA. ATP + Succinate + CoA <=> ADP + Orthophosphate + Succinyl-CoA (R00405, EC 6.2.1.5). Catalysed by succinyl-CoA synthetase alpha subunit: Strvi_2643, Strvi_8650; succinyl-CoA synthetase beta subunit: Strvi_2642, Strvi_8651.
(8) Succinyl-CoA => 2-Oxoglutarate. 2 Reduced ferredoxin + Succinyl-CoA + CO2 + 2 H+ <=> 2 Oxidized ferredoxin + 2-Oxoglutarate + CoA (R01197, EC 1.2.7.11, 1.2.7.3). Catalysed by 2-oxoglutarate/2-oxoacid ferredoxin oxidoreductase subunit alpha: Strvi_0804; 2-oxoglutarate/2-oxoacid ferredoxin oxidoreductase subunit beta: Strvi_0803.
(9) 2-Oxoglutarate => Isocitrate. Isocitrate + NADP+ <=> 2-Oxoglutarate + CO2 + NADPH + H+ (R00267, EC 1.1.1.42). Catalysed by isocitrate dehydrogenase: Strvi_2940.
(10) Isocitrate => cis-Aconitate. Isocitrate <=> cis-Aconitate + H2O (R01900, EC 4.2.1.3). Catalysed by aconitate hydratase: Strvi_2272, Strvi_5925.
(11) cis-Aconitate => Citrate. Citrate <=> cis-Aconitate + H2O (R01325, EC 4.2.1.3). Catalysed by aconitate hydratase: Strvi_2272, Strvi_5925.
(12) Citrate => (3S)-Citryl-CoA. Reaction R01322. No gene is listed for this step.
(13) (3S)-Citryl-CoA => Oxaloacetate + Acetyl-CoA. Reaction R00354. No gene is listed for this step.

## Further reactions
(S)-Methylmalonyl-CoA => (R)-Methylmalonyl-CoA. (R)-Methylmalonyl-CoA <=> (S)-Methylmalonyl-CoA (R02765, EC 5.1.99.1). Catalysed by methylmalonyl-CoA/ethylmalonyl-CoA epimerase: Strvi_1702.
(R)-Methylmalonyl-CoA <=> Succinyl-CoA (R00833, EC 5.4.99.2). Catalysed by methylmalonyl-CoA mutase: Strvi_3770, Strvi_3771; methylmalonyl-CoA mutase, N-terminal domain: Strvi_8608.
Acetoacetyl-CoA => Acetyl-CoA. 2 Acetyl-CoA <=> CoA + Acetoacetyl-CoA (R00238, EC 2.3.1.9). Catalysed by acetyl-CoA C-acetyltransferase: Strvi_1703, Strvi_3832, Strvi_2825, Strvi_3338, Strvi_7418, Strvi_5751, Strvi_8489.
10-Formyltetrahydrofolate => 5,10-Methenyltetrahydrofolate. 5,10-Methenyltetrahydrofolate + H2O <=> 10-Formyltetrahydrofolate + H+ (R01655, EC 3.5.4.9). Catalysed by methylenetetrahydrofolate dehydrogenase (NADP+) / methenyltetrahydrofolate cyclohydrolase: Strvi_8645.
5,10-Methenyltetrahydrofolate => 5,10-Methylenetetrahydrofolate. 5,10-Methylenetetrahydrofolate + NADP+ <=> 5,10-Methenyltetrahydrofolate + NADPH (R01220, EC 1.5.1.5). Catalysed by methylenetetrahydrofolate dehydrogenase (NADP+) / methenyltetrahydrofolate cyclohydrolase: Strvi_8645.
5,10-Methylenetetrahydrofolate => 5-Methyltetrahydrofolate. 5-Methyltetrahydrofolate + NAD+ <=> 5,10-Methylenetetrahydrofolate + NADH + H+ (R07168, EC 1.5.1.54). Catalysed by methylenetetrahydrofolate reductase (NADH): Strvi_6106, Strvi_7186.
Acetate => Acetyl-CoA. ATP + Acetate + CoA <=> AMP + Diphosphate + Acetyl-CoA (R00235, EC 6.2.1.1). Catalysed by acetyl-CoA synthetase: Strvi_2402, Strvi_3976, Strvi_8990.

## Modules complete in this genome
Phosphate acetyltransferase-acetate kinase pathway, acetyl-CoA => acetate (M00579)
